LPS core biosynthesis in Bradyrhizobium huanghuaihaiense

Class: Bacterial outer membrane biogenesis. Proteins placed by automatic annotation (unreviewed entries).

Member: D-glycero-beta-D-manno-heptose 1-phosphate adenylyltransferase (EC 2.7.7.70); D-glycero-beta-D-manno-heptose-7-phosphate kinase (EC 2.7.1.167). Genes: hldE (IQ16_05274, A0A562RC95)
  D-glycero-beta-D-manno-heptose 1-phosphate + ATP + H(+) = ADP-D-glycero-beta-D-manno-heptose + diphosphate [RHEA:27465]
  D-glycero-beta-D-manno-heptose 7-phosphate + ATP = D-glycero-beta-D-manno-heptose 1,7-bisphosphate + ADP + H(+) [RHEA:27473]
Member: lipid IVA 3-deoxy-D-manno-octulosonic acid transferase (EC 2.4.99.12). Genes: IQ16_04722 (A0A562RDE3)
  lipid IVA (E. coli) + CMP-3-deoxy-beta-D-manno-octulosonate = alpha-Kdo-(2->6)-lipid IVA (E. coli) + CMP + H(+) [RHEA:28066]
